Organism: Mus musculus (translated from human by orthology)
Evidence: text mining, prediction, high-throughput screens or automatic expansion of pathway diagrams; not curated as such by hand

Text-mined or predicted regulation:
1. Transcription factors without a cited paper, each regulates transcription of [this gene product]: Ctcf, E2f4, Tfap2c [PAZAR, DoRothEA confidence D]; Foxa1 [HOCOMOCO, JASPAR, PAZAR, DoRothEA confidence C]; Max [ENCODE-proximal]

Target: Smc1b
Identifier: Q920F6
Protein name: Structural maintenance of chromosomes protein 1B